L-tyrosine biosynthesis in Cryptococcus gattii WM276

Class: Amino-acid biosynthesis. Proteins placed by automatic annotation (unreviewed entries).

Sub-pathway: (4-hydroxyphenyl)pyruvate from prephenate (NADP(+) route)
Step 1 of 1: prephenate dehydrogenase (NADP(+)) (EC 1.3.1.13). Genes: CGB_K0270C (E6RD41)
  prephenate + NADP(+) = 3-(4-hydroxyphenyl)pyruvate + CO2 + NADPH [RHEA:21640]
